Protein modification > phosphorylation > protein serine/threonine phosphatase superfamily > PPP Fe-Zn-dependent phosphatase families > PP2A-class  phosphatase complexes > scaffold component A
Zea mays, MapMan bin assignment (PLAZA 5.0)

Identifier: 18.4.25.1.2.1
Parent bin: Protein modification > phosphorylation > protein serine/threonine phosphatase superfamily > PPP Fe-Zn-dependent phosphatase families > PP2A-class  phosphatase complexes

Genes assigned to this bin (3):
- LOC100283785 (Serine/threonine-protein phosphatase 2A 65 kDa regulatory subunit A)
- LOC103638140 (serine/threonine-protein phosphatase 2A 65 kDa regulatory subunit A)
- LOC732740 (Serine/threonine-protein phosphatase 2A 65 kDa regulatory subunit A)
